Ethylene biosynthesis from methionine

Organism: Capsicum annuum
Source: Plant Reactome R-CAN-1119334; GO: ethylene biosynthetic process (GO:0009693)

Inferred computationally, by protein orthology, from the curated rice pathway; names of forms and residue numbers follow that pathway's proteins.

Part of: Ethylene biosynthesis and signaling

Steps in order:

(1) Methionine adenosyltransferase
Reaction: L-Met + ATP + H2O → AdoMet + Pi + PPi
Location: cytosol
Catalysed by: LOC107850602, methionine adenosyltransferase activity (EC 2.5.1.6)
Where:
  L-Met = L-methionine zwitterion
  AdoMet = S-adenosyl-L-methionine zwitterion
Follows, from another pathway: 5-methyltetrahydropteroyltriglutamate--homocysteine S-methyltransferase (in S-adenosyl-L-methionine cycle)
Leads to: step 2

(2) 1-aminocyclopropane-1-carboxylate synthase
Reaction: AdoMet → 5'-methylthioadenosine + 1-aminocyclopropane-1-carboxylate
Location: cytosol
Catalysed by: aminocyclopropane carboxylate synthetase, 1-aminocyclopropane-1-carboxylate synthase activity (EC 4.4.1.14)
Where:
  5'-methylthioadenosine = 5'-S-methyl-5'-thioadenosine
  1-aminocyclopropane-1-carboxylate = 1-aminocyclopropanecarboxylic acid
  aminocyclopropane carboxylate synthetase = any of Homologues of aminocyclopropane carboxylate synthase (LOC_OS04G48850.1), T459_24331, Homologues of aminocyclopropane carboxylase synthase (LOC_OS03G51740.1)
  Homologues of aminocyclopropane carboxylate synthase (LOC_OS04G48850.1) = any of LOC107844520, LOC107839239, T459_14765
  Homologues of aminocyclopropane carboxylase synthase (LOC_OS03G51740.1) = any of T459_04534, LOC107861366, T459_11720
Leads to: step 3
Leads on, in another pathway, to: Methylthioadenosine nucleosidase (in Methionine salvage pathway)

(3) 1-aminocyclopropane-1-carboxylate oxidase
Reaction: 1-aminocyclopropane-1-carboxylate + AscH- + O2 → CO2 + H2O + L-dehydro-ascorbate + ethylene + HCN
Location: cytosol
Catalysed by: Homologues of 1-aminocyclopropane-1-carboxylate oxidase protein (LOC_OS09G27820.1), 1-aminocyclopropane-1-carboxylate oxidase activity (EC 1.14.17.4)
Where:
  AscH- = L-ascorbate
  ethylene = ethene
  HCN = hydrogen cyanide
  Homologues of 1-aminocyclopropane-1-carboxylate oxidase protein (LOC_OS09G27820.1) = any of LOC107842189, LOC107859634, T459_35076, T459_04250, T459_19927, LOC107855271, T459_05822

Participating genes (15): LOC107839239, LOC107842189, LOC107844520, LOC107850602, LOC107855271, LOC107859634, LOC107861366, T459_04250, T459_04534, T459_05822, T459_11720, T459_14765, T459_19927, T459_24331, T459_35076